Organism: Megasphaera micronuciformis F0359. Proteins placed by automatic annotation (unreviewed entries).

Member: dTDP-4-dehydrorhamnose 3,5-epimerase (EC 5.1.3.13). Genes: rfbC (HMPREF9429_00974, E2ZCM2)
  dTDP-4-dehydro-6-deoxy-alpha-D-glucose = dTDP-4-dehydro-beta-L-rhamnose [RHEA:16969]

Pathway: dTDP-L-rhamnose biosynthesis (carbohydrate biosynthesis) in Megasphaera micronuciformis F0359.
